Lipid A biosynthesis in Halothiobacillus neapolitanus c2

Genome GCF_000024765.1 (Gammaproteobacteria); 9 of 9 orthologous groups present.

- LpxA, Acyl-[acyl carrier protein]--UDP-N-acetylglucosamine O-acyltransferase (COG1043; EC 2.3.1.129): HNEAP_RS07220 (WP_012824308.1, 255 aa)
  a (3R)-hydroxyacyl-[ACP] + UDP-N-acetyl-alpha-D-glucosamine = a UDP-3-O-[(3R)-3-hydroxyacyl]-N-acetyl-alpha-D-glucosamine + holo-[ACP]
- LpxC, UDP-3-O-acyl-N-acetylglucosamine deacetylase (COG0774; EC 3.5.1.108): HNEAP_RS09960 (WP_012824855.1, 305 aa)
  a UDP-3-O-[(3R)-3-hydroxyacyl]-N-acetyl-alpha-D-glucosamine + H2O = a UDP-3-O-[(3R)-3-hydroxyacyl]-alpha-D-glucosamine + acetate
- LpxD, UDP-3-O-[3-hydroxymyristoyl] glucosamine N-acyltransferase (COG1044; EC 2.3.1.191): HNEAP_RS03200 (WP_012823521.1, 211 aa), HNEAP_RS07230 (WP_012824310.1, 355 aa)
  a UDP-3-O-[(3R)-3-hydroxyacyl]-alpha-D-glucosamine + a (3R)-hydroxyacyl-[ACP] = a UDP-2-N,3-O-bis[(3R)-3-hydroxyacyl]-alpha-D-glucosamine + holo-[ACP] + H(+)
- LpxB, Lipid A disaccharide synthetase (COG0763; EC 2.4.1.182): HNEAP_RS06155 (WP_012824094.1, 411 aa)
  a lipid X + a UDP-2-N,3-O-bis[(3R)-3-hydroxyacyl]-alpha-D-glucosamine = a lipid A disaccharide + UDP + H(+)
- LpxK, Tetraacyldisaccharide-1-P 4'-kinase (Lipid A 4'-kinase) (COG1663; EC 2.7.1.130): HNEAP_RS08605 (WP_012824583.1, 340 aa)
  a lipid A disaccharide + ATP = a lipid IVA + ADP + H(+)
- KdsA, 3-deoxy-D-manno-octulosonic acid (KDO) 8-phosphate synthase (COG2877; EC 2.5.1.55): HNEAP_RS03350 (WP_012823551.1, 280 aa)
  D-arabinose 5-phosphate + phosphoenolpyruvate + H2O = 3-deoxy-alpha-D-manno-2-octulosonate-8-phosphate + phosphate
- KdsB, CMP-2-keto-3-deoxyoctulosonic acid synthetase (COG1212; EC 2.7.7.38): HNEAP_RS08595 (WP_012824581.1, 256 aa)
  3-deoxy-alpha-D-manno-oct-2-ulosonate + CTP = CMP-3-deoxy-beta-D-manno-octulosonate + diphosphate
- KdtA, 3-deoxy-D-manno-octulosonic-acid transferase (COG1519; EC 2.4.99.12;EC 2.4.99.13): HNEAP_RS10560 (WP_012824971.1, 422 aa)
  a lipid IVA + CMP-3-deoxy-beta-D-manno-octulosonate = an alpha-Kdo-(2->6)-lipid IVA + CMP + H(+); an alpha-Kdo-(2->6)-lipid IVA + CMP-3-deoxy-beta-D-manno-octulosonate = an alpha-Kdo-(2->4)-alpha-Kdo-(2->6)-lipid IVA + CMP + H(+)
- LpxP, Palmitoleoyl-ACP: Kdo2-lipid-IV acyltransferase (COG1560; EC 2.3.1.242): HNEAP_RS07425 (WP_012824347.1, 298 aa), HNEAP_RS10330 (WP_012824926.1, 313 aa), HNEAP_RS10335 (WP_012824927.1, 327 aa), HNEAP_RS10565 (WP_012824972.1, 316 aa)
  (9Z)-hexadecenoyl-[ACP] + alpha-Kdo-(2->4)-alpha-Kdo-(2->6)-lipid IVA (E. coli) = (9Z)-hexadecenoyl-(Kdo)2-lipid IVA (E. coli) + holo-[ACP]
